Organism: Rheinheimera nanhaiensis E407-8. Proteins placed by automatic annotation (unreviewed entries).

Sub-pathway: dTMP from thymine
Step 1 of 2: thymidine phosphorylase (EC 2.4.2.4); pyrimidine-nucleoside phosphorylase (EC 2.4.2.2). Genes: deoA (RNAN_2741, I1E0A7)
  thymidine + phosphate = 2-deoxy-alpha-D-ribose 1-phosphate + thymine [RHEA:16037]

Pathway: dTMP biosynthesis via salvage pathway (pyrimidine metabolism) in Rheinheimera nanhaiensis E407-8.
